Tetrahydrofolate biosynthesis in Candidatus Methylomirabilis limnetica

Class: Cofactor biosynthesis. Proteins placed by automatic annotation (unreviewed entries).

Sub-pathway: 7,8-dihydrofolate from 2-amino-4-hydroxy-6-hydroxymethyl-7,8-dihydropteridine diphosphate and 4-aminobenzoate
Step 1 of 2: dihydropteroate synthase (EC 2.5.1.15). Genes: folP (CLG94_01955, A0A2T4U0H2)
  (7,8-dihydropterin-6-yl)methyl diphosphate + 4-aminobenzoate = 7,8-dihydropteroate + diphosphate [RHEA:19949]

Not placed at a step:
Other members. Genes: folK (CLG94_05110, A0A2T4TZ72)
